Malonyl-CoA biosynthesis in Phyllobacterium brassicacearum

Class: Lipid metabolism. Proteins placed by automatic annotation (unreviewed entries).

Sub-pathway: malonyl-CoA from acetyl-CoA
Step 1 of 1: biotin carboxylase (EC 6.3.4.14). Genes: accC (CU102_25270, A0A2P7B7Z1)
  N(6)-biotinyl-L-lysyl-[protein] + hydrogencarbonate + ATP = N(6)-carboxybiotinyl-L-lysyl-[protein] + ADP + phosphate + H(+) [RHEA:13501]
Step 1 of 1: acetyl-CoA carboxytransferase (EC 2.1.3.15). Genes: accD (CU102_22895, A0A2P7BBL2), accA (CU102_10160, A0A2P7BRR5)
  N(6)-carboxybiotinyl-L-lysyl-[protein] + acetyl-CoA = N(6)-biotinyl-L-lysyl-[protein] + malonyl-CoA [RHEA:54728]
